Coenzyme A biosynthesis in Actinomadura latina

Class: Cofactor biosynthesis. Proteins placed by automatic annotation (unreviewed entries).

Sub-pathway: CoA from (R)-pantothenate
Step 1 of 5: pantothenate kinase (EC 2.7.1.33). Genes: coaX (HGB48_02925, A0A846YVL3), coaA (HGB48_25870, A0A846Z9R4)
  (R)-pantothenate + ATP = (R)-4'-phosphopantothenate + ADP + H(+) [RHEA:16373]
Step 3 of 5: phosphopantothenoylcysteine decarboxylase (EC 4.1.1.36); phosphopantothenate--cysteine ligase (CTP) (EC 6.3.2.5). Genes: coaBC (HGB48_20920, A0A846YYY0)
  N-[(R)-4-phosphopantothenoyl]-L-cysteine + H(+) = (R)-4'-phosphopantetheine + CO2 [RHEA:16793]
  (R)-4'-phosphopantothenate + L-cysteine + CTP = N-[(R)-4-phosphopantothenoyl]-L-cysteine + CMP + diphosphate + H(+) [RHEA:19397]
Step 4 of 5: pantetheine-phosphate adenylyltransferase (EC 2.7.7.3). Genes: coaD (HGB48_13795, A0A846YYQ2)
  (R)-4'-phosphopantetheine + ATP + H(+) = 3'-dephospho-CoA + diphosphate [RHEA:19801]
Step 5 of 5: dephospho-CoA kinase (EC 2.7.1.24). Genes: coaE (HGB48_15450, A0A846YYI4)
  3'-dephospho-CoA + ATP = ADP + CoA + H(+) [RHEA:18245]
